MapMan bin: Cell wall organisation > cell wall proteins > expansin activities
Species: Brassica napus
Database: MapMan bin assignment (PLAZA 5.0)
Identifier: 21.4.2
Parent bin: Cell wall organisation > cell wall proteins
Child terms with annotated genes: Cell wall organisation > cell wall proteins > expansin activities > alpha-class expansin (88); Cell wall organisation > cell wall proteins > expansin activities > alpha-like-class expansin (4); Cell wall organisation > cell wall proteins > expansin activities > beta-class expansin (6); Cell wall organisation > cell wall proteins > expansin activities > beta-like-class expansin (8)

Cell wall organisation > cell wall proteins > expansin activities > alpha-class expansin (88):
- C05p51800
- C03p38520
- A06p39900
- C05p24190
- C04p68430
- C04p67480
- C02p26400
- A09p13310
- A10p33360
- A05p01820
- C04p03320
- A09p48500
- A02p36550
- A09p63770
- A07p35870
- A10p30900
- A08p37700
- C03p47650
- C04p10310
- C05p10670
- C08p15500
- C08p47270
- A04p04440
- C06p40300
- A02p09190
- C02p15360
- A04p15560
- C02p56610
- A06p26320
- C07p23190
- A09p40190
- BNapus_Darmor_BZH_scaffold_78p00070
- C07p37930
- C09p15810
- A03p22220
- A04p11980
- A05p34040
- A02p15920
- A05p43970
- C02p00410
- A04p31040
- C04p58130
- A05p06760
- C08p20010
- BNapus_Darmor_BZH_scaffold_162p00080
- C08p30790
- C09p71410
- C07p33650
- C04p22010
- C09p04140
- A05p08320
- C08p15480
- C09p47820
- A09p03910
- C05p18750
- C04p45630
- C09p74270
- A04p30350
- A06p40180
- A03p39260
- A02p36280
- C04p07910
- C02p02270
- A06p09070
- C04p02120
- C04p49830
- C02p26440
- A03p31540
- C02p38700
- C03p26290
- A07p15890
- C02p07780
- C07p38250
- A04p21970
- A02p33220
- C05p63590
- A03p00590
- C03p00860
- A08p29460
- C02p51120
- C03p27070
- A07p19420
- A02p03090
- A03p22820
- C04p36870
- A08p32780
- C02p55520
- A06p43300

Cell wall organisation > cell wall proteins > expansin activities > alpha-like-class expansin (4):
BNapus_Darmor_BZH_scaffold_146p00150, C07p63770, A01p00020, C01p00060

Cell wall organisation > cell wall proteins > expansin activities > beta-class expansin (6):
- A01p19660
- A03p57960
- A07p00020
- C01p24730
- C07p00160
- C07p56080

Cell wall organisation > cell wall proteins > expansin activities > beta-like-class expansin (8):
- A01p20280
- A03p50190
- A03p50260
- C01p25430
- C07p48310
- C07p48360
- C07p48440
- C07p48500
